Cell cycle organisation > DNA replication > initiation > GINS DNA replication fork maintenance complex > component PSF2
Triticum turgidum, MapMan bin assignment (PLAZA 5.0)

Identifier: 13.2.2.5.2
Parent bin: Cell cycle organisation > DNA replication > initiation > GINS DNA replication fork maintenance complex

Genes assigned to this bin (1):
- TRITD1Bv1G207840
